Pathway: Protein processing in endoplasmic reticulum - Sedimenticola thiotaurini
KEGG pathway seds04141
Organism: Sedimenticola thiotaurini (Prokaryotes > Bacteria > other Gammaproteobacteria > Sedimenticola)
Derived from the reference map by orthology, which does not show that the pathway is active here.
Class: Genetic Information Processing > Folding, sorting and degradation

Genes:
* AAY24_07640: heat shock protein 90 [K04079]
* AAY24_15755: heat-shock protein Hsp20 [K13993]
